# Phytohormone action > abscisic acid > perception and signalling > receptor activities

Organism: Triticum aestivum
Source: MapMan bin assignment (PLAZA 5.0)

Phytohormone action > abscisic acid > perception and signalling > receptor activities > cytoplasm-localized receptor complex (38):
LOC100125713 LOC123041956 LOC123043554 LOC123050078 LOC123051413 LOC123058168 LOC123058737 LOC123061731 LOC123064864 LOC123065865 LOC123070003 LOC123070364 LOC123070931 LOC123074352 LOC123074933 LOC123078458 LOC123078816 LOC123085614 LOC123092414 LOC123097740 LOC123125730 LOC123142367 LOC123149832 LOC123151590 LOC123151740
LOC123157475 LOC123159010 LOC123161421 LOC123167344 LOC123169528 LOC123170990 LOC123180775 LOC123181451 LOC123182802 LOC123183405 TraesCS1B03G0399500 TraesCS1B03G0846200 TraesCS2A03G0179800

Phytohormone action > abscisic acid > perception and signalling > receptor activities > recruitment factor (CAR) (6):
- LOC123054848 (GTPase activating protein 1)
- LOC123190690 (GTPase activating protein 1)
- LOC123041283 (GTPase activating protein 1)
- LOC123185348 (protein C2-DOMAIN ABA-RELATED 4)
- LOC100873136 (GTPase activating protein 1)
- LOC123049273 (GTPase activating protein 1-like)

Phytohormone action > abscisic acid > perception and signalling > receptor activities > plasma membrane-localized receptor (GTG) (3):
- LOC123046557 (GPCR-type G protein COLD1)
- LOC123054414 (GPCR-type G protein COLD1)
- LOC123190297 (GPCR-type G protein COLD1)

Identifier: 11.1.2.1
Parent bin: Phytohormone action > abscisic acid > perception and signalling
Child terms with annotated genes: Phytohormone action > abscisic acid > perception and signalling > receptor activities > cytoplasm-localized receptor complex (38); Phytohormone action > abscisic acid > perception and signalling > receptor activities > recruitment factor (CAR) (6); Phytohormone action > abscisic acid > perception and signalling > receptor activities > plasma membrane-localized receptor (GTG) (3)
